N-acetylmuramate degradation in Mesorhizobium metallidurans STM 2683

Class: Amino-sugar metabolism. Proteins placed by automatic annotation (unreviewed entries).

Member: N-acetylmuramic acid 6-phosphate etherase (EC 4.2.1.126). Genes: yfeU (MESS2_70030, M5EVS8)
  N-acetyl-D-muramate 6-phosphate + H2O = N-acetyl-D-glucosamine 6-phosphate + (R)-lactate [RHEA:26410]
